Streptomycin biosynthesis in Natronococcus occultus SP4
Subsystem of KBase model GCF_000328685.1, a genome-scale metabolic model of Natronococcus occultus SP4. It holds 5 reactions and 5 genes.
The model file names no subsystems; reactions are grouped by the subsystem or pathway that their identifiers have in BiGG, VMH, KEGG or MetaCyc, so a group may be only a fragment of its pathway.

reaction | equation | compartment | EC | gene rule | PMID
dTTP:alpha-D-glucose-1-phosphate thymidylyltransferase | Glucose-1-phosphate + TTP <=> PPi + dTDPglucose | cytosol | 2.7.7.24 | aglF [NATOC_RS14350] and NATOC_RS15490 and aglF [NATOC_RS15685] and aglF [NATOC_RS14425] and NATOC_RS03285 and NATOC_RS17010 | -
dTDPglucose 4,6-hydro-lyase | dTDPglucose => H2O + dTDP-4-oxo-6-deoxy-D-glucose | cytosol | 4.2.1.46 | - | -
dTDP-4-dehydro-6-deoxy-D-glucose 3,5-epimerase | dTDP-4-oxo-6-deoxy-D-glucose => dTDP-4-oxo-L-rhamnose | cytosol | 5.1.3.13 | - | -
dTDP-6-deoxy-L-mannose:NADP+ 4-oxidoreductase | NADPH + H+ + dTDP-4-oxo-L-rhamnose => NADP + dTDP-rhamnose | cytosol | 1.1.1.133 | - | -
1D-myo-Inositol 3-phosphate phosphohydrolase | H2O + Inositol 3-phosphate => Phosphate + L-Inositol | cytosol | 3.1.3.25 | NATOC_RS17945 | -

Genes: aglF, NATOC_RS15490, NATOC_RS03285, NATOC_RS17010, NATOC_RS17945